Huntington disease - Balaenoptera acutorostrata scammoni (minke whale)
KEGG pathway bacu05016
Organism: Balaenoptera acutorostrata scammoni (minke whale) (Eukaryotes > Animals > Mammals > Artiodactyla)
Genes are placed on KEGG's reference pathway by orthology. The organism may not use every step.
Class: Human Diseases > Neurodegenerative disease

## Interactions and regulation (reference wiring, genes placed by orthology)
- Key: -> activation, -| inhibition, => induced expression, =| repressed expression, --- binding, -+- dissociation, ..> indirect effect, -/- lost interaction, ... state change.
- HTT -/- REST/LOC103007708/LOC103008872
- the complex of REST/LOC103007708/LOC103008872 + RCOR1 + SIN3A + HDAC1/HDAC2/103000794 [HDAC1_2] =| BDNF
- HTT -/- the complex of CLTA/CLTB/CLTC + AP2A2 group (AP2A2, AP2A1, AP2B1, AP2M1, AP2S1) + HIP1
- HTT -> MAPK8/MAPK9/MAPK10
- MAPK8/MAPK9/MAPK10 -| KIF5C group (KIF5C, KIF5B, KIF5A, KLC2, KLC1, KLC3, KLC4) (phosphorylation)
- HTT -/- HIP1
- the complex of HIP1 + IFT57 + CASP8 -> CASP3/LOC102999375
- the complex of CREB1 group (CREB1, CREB3L2, CREB3, CREB3L4, CREB3L1, CREB3L3, CREB5) + HTT + TAF4/TAF4B -/- PPARGC1A
- PPARGC1A -/- TFAM; NRF1; SOD1; SOD2; GPX6 group (GPX6, GPX7, GPX3, GPX5, GPX2, GPX1, GPX8)
- HTT -| STX1A
- STX1A -| CACNA1B
- the complex of HTT + TP53 => BAX; BBC3
- L-Glutamate -> GRM5; GRIN1/GRIN2B; GRIA1 group (GRIA1, GRIA2, GRIA3, GRIA4)
- GRM5 -> GNAQ
- GNAQ -> PLCB4 group (PLCB4, PLCB3, PLCB2, PLCB1)
- PLCB4 group -> D-myo-Inositol 1,4,5-trisphosphate
- D-myo-Inositol 1,4,5-trisphosphate -> ITPR1
- DLG4 -> GRIN1/GRIN2B
- Calcium cation -> TGM2
- HTT -> ITPR1
- HTT -| SDHA group (SDHA, SDHB, SDHC, SDHD); 103010509 [UQCRFS1] group (103010509 [UQCRFS1], 103003514 [CYC1], 103010896 [QCR1], 102998746 [QCR2], 103006696 [QCR6], 102999929 [QCR7], 103012637 [QCR8], 103013784 [QCR8], 103006928 [QCR9], 103008919 [QCR9], 103010463 [QCR10])
- HTT -| KCNJ10 (indirect effect)
- the complex of ERN1 + TRAF2 -> MAP3K5
- MAP3K5 -> MAP2K7
- MAP2K7 -> MAPK8/MAPK9/MAPK10 (phosphorylation)
- HTT -> MAP3K10
- HTT -| the complex of PSMA6 group (PSMA6, PSMA2, PSMA4, PSMA7, PSMA8, PSMA5, PSMA1, PSMA3, PSMB6, PSMB7, PSMB3, PSMB2, PSMB5, PSMB1, PSMB4, LOC103013996, 103017220 [PSMA3]) + PSMC2 group (PSMC2, PSMC1, PSMC4, PSMC6, PSMC3, PSMC5, PSMD2, PSMD1, PSMD3, PSMD9, PSMD12, PSMD11, PSMD6, PSMD13, PSMD4, PSMD14, PSMD8, ADRM1, SEM1, 103012664 [PSMD7])
- MAP3K10 -> MAP2K7 (phosphorylation)
- 102999215 [CYC] group (102999215 [CYC], 103003361 [CYC], 103004375 [CYC], 103017780 [CYC]) -> CASP9
- CASP9 -> CASP3/LOC102999375
- APAF1 -> CASP9
- MTOR -| the complex of ULK1/ULK2 + ATG13 + RB1CC1 + ATG101 (phosphorylation)
- AMBRA1 -> BECN1/BECN2/103012872 [BECN] (phosphorylation)
- HTT -| BECN1/BECN2/103012872 [BECN]
- ATG2A/ATG2B --- WIPI2/WIPI1
- RB1CC1 -> the complex of BECN1/BECN2/103012872 [BECN] + PIK3R4 + NRBF2 + PIK3C3 + ATG14 (phosphorylation)
- the complex of BECN1/BECN2/103012872 [BECN] + PIK3R4 + NRBF2 + PIK3C3 + ATG14 -> 1-Phosphatidyl-1D-myo-inositol 3-phosphate
- 1-Phosphatidyl-1D-myo-inositol 3-phosphate -> WIPI2/WIPI1

## Genes
- SDHA (103005047): succinate dehydrogenase complex flavoprotein subunit A [K00234; EC 1.3.5.1]
- SDHB (103013798): succinate dehydrogenase complex iron sulfur subunit B [K00235; EC 1.3.5.1]
- SDHC (103010344): succinate dehydrogenase complex subunit C [K00236]
- SDHD (103014249): succinate dehydrogenase complex subunit D [K00237]
- 103010509: cytochrome b-c1 complex subunit Rieske, mitochondrial-like [K00411; EC 7.1.1.8]
- 103003514: cytochrome c1, heme protein, mitochondrial-like [K00413]
- 103010896: cytochrome b-c1 complex subunit 1, mitochondrial-like [K00414]
- 102998746: cytochrome b-c1 complex subunit 2, mitochondrial-like [K00415]
- 103006696: cytochrome b-c1 complex subunit 6, mitochondrial-like [K00416]
- 102999929: cytochrome b-c1 complex subunit 7-like [K00417]
- 103012637: cytochrome b-c1 complex subunit 8-like [K00418]
- 103013784: cytochrome b-c1 complex subunit 8-like [K00418]
- 103006928: cytochrome b-c1 complex subunit 9-like [K00419]
- 103008919: cytochrome b-c1 complex subunit 9-like [K00419]
- 103010463: cytochrome b-c1 complex subunit 10-like [K00420]
- GPX6 (103000274): glutathione peroxidase 6 [K00432; EC 1.11.1.9]
- GPX7 (103011174): glutathione peroxidase 7 [K00432; EC 1.11.1.9]
- GPX3 (103012920): glutathione peroxidase 3 [K00432; EC 1.11.1.9]
- GPX5 (103013818): glutathione peroxidase 5 [K00432; EC 1.11.1.9]
- GPX2 (103020338): glutathione peroxidase 2 [K00432; EC 1.11.1.9]
- GPX1 (103020449): glutathione peroxidase 1 [K00432; EC 1.11.1.9]
- GPX8 (103020596): glutathione peroxidase 8 (putative) [K00432; EC 1.11.1.9]
- PIK3C3 (103003736): phosphatidylinositol 3-kinase, catalytic subunit type 3 [K00914; EC 2.7.1.137]
- APAF1 (103006029): apoptotic peptidase activating factor 1 [K02084]
- LOC130707472 (130707472): F-type H+-transporting ATPase subunit a [K02126]
- LOC130707654 (130707654): F-type H+-transporting ATPase subunit a [K02126]
- 103016559: ATP synthase F(0) complex subunit B1, mitochondrial-like [K02127]
- LOC103017023 (103017023): F-type H+-transporting ATPase subunit b [K02127]
- ATP5PB (103018718): ATP synthase, H+ transporting, mitochondrial Fo complex subunit B1 [K02127]
- LOC130704664 (130704664): F-type H+-transporting ATPase subunit b [K02127]
- LOC130708925 (130708925): F-type H+-transporting ATPase subunit b [K02127]
- ATP5MC3 (102998854): ATP synthase, H+ transporting, mitochondrial Fo complex subunit C3 (subunit 9) [K02128]
- ATP5MC1 (103011431): ATP synthase, H+ transporting, mitochondrial Fo complex subunit C1 (subunit 9) [K02128]
- ATP5MC2 (103018588): ATP synthase, H+ transporting, mitochondrial Fo complex subunit C2 (subunit 9) [K02128]
- ATP5PF (103005559): ATP synthase, H+ transporting, mitochondrial Fo complex subunit F6 [K02131]
- ATP5F1A (102999628): ATP synthase, H+ transporting, mitochondrial F1 complex, alpha subunit 1, cardiac muscle [K02132]
- ATP5F1B (103007275): ATP synthase, H+ transporting, mitochondrial F1 complex, beta polypeptide [K02133; EC 7.1.2.2]
- ATP5F1D (103015009): ATP synthase, H+ transporting, mitochondrial F1 complex, delta subunit [K02134]
- ATP5F1E (103003422): ATP synthase, H+ transporting, mitochondrial F1 complex, epsilon subunit [K02135]
- ATP5F1C (103019263): ATP synthase, H+ transporting, mitochondrial F1 complex, gamma polypeptide 1 [K02136]
- ATP5PO (103001215): ATP synthase, H+ transporting, mitochondrial F1 complex, O subunit [K02137]
- LOC102998539 (102998539): F-type H+-transporting ATPase subunit d [K02138]
- ATP5PD (103004252): ATP synthase, H+ transporting, mitochondrial Fo complex subunit D [K02138]
- BAX (103019528): BCL2 associated X, apoptosis regulator [K02159]
- LOC102999375 (102999375): caspase 3 [K02187; EC 3.4.22.56]
- CASP3 (103019939): caspase 3 [K02187; EC 3.4.22.56]
- 103015443: cytochrome c oxidase subunit 4 isoform 1, mitochondrial-like [K02263]
- 103019629: cytochrome c oxidase subunit 4 isoform 2, mitochondrial-like [K02263]
- 103003865: cytochrome c oxidase subunit 5A, mitochondrial-like [K02264]
- 103001279: cytochrome c oxidase subunit 5B, mitochondrial-like [K02265]
- 103015197: cytochrome c oxidase subunit 5B, mitochondrial-like [K02265]
- 103006136: cytochrome c oxidase subunit 6A2, mitochondrial-like [K02266]
- 103008559: cytochrome c oxidase subunit 6A1, mitochondrial-like [K02266]
- 103005093: cytochrome c oxidase subunit 6B2-like [K02267]
- 103015043: cytochrome c oxidase subunit 6B1-like [K02267]
- LOC114236522 (114236522): cytochrome c oxidase subunit 6c [K02268]
- LOC114236623 (114236623): cytochrome c oxidase subunit 6c [K02268]
- LOC114238518 (114238518): cytochrome c oxidase subunit 6c [K02268]
- 103003421: cytochrome c oxidase subunit 7A1, mitochondrial-like [K02270]
- COX7A2L (103017759): cytochrome c oxidase subunit 7A-related protein, mitochondrial-like [K02270]
- 103019426: cytochrome c oxidase subunit 7A2, mitochondrial-like [K02270]
- LOC103011737 (103011737): cytochrome c oxidase subunit 7B2, mitochondrial-like [K02271]
- LOC103017687 (103017687): cytochrome c oxidase subunit 7B, mitochondrial-like [K02271]
- LOC103019246 (103019246): cytochrome c oxidase subunit 7B, mitochondrial-like [K02271]
- 103013789: cytochrome c oxidase subunit 7C, mitochondrial-like [K02272]
- 103001251: cytochrome c oxidase subunit 8C, mitochondrial-like [K02273]
- 103010006: cytochrome c oxidase subunit 8C, mitochondrial-like [K02273]
- 103010848: cytochrome c oxidase subunit 8A, mitochondrial-like [K02273]
- PSMA1 (103008137): proteasome subunit alpha 1 [K02725; EC 3.4.25.1]
- LOC103013996 (103013996): 20S proteasome subunit alpha 6 [K02725; EC 3.4.25.1]
- PSMA2 (103009830): proteasome subunit alpha 2 [K02726; EC 3.4.25.1]
- PSMA3 (102999694): proteasome subunit alpha 3 [K02727; EC 3.4.25.1]
- 103017220: proteasome subunit alpha type-3-like [K02727; EC 3.4.25.1]
- PSMA4 (103015447): proteasome subunit alpha 4 [K02728; EC 3.4.25.1]
- PSMA5 (103011116): proteasome subunit alpha 5 [K02729; EC 3.4.25.1]
- PSMA6 (103002925): proteasome subunit alpha 6 [K02730; EC 3.4.25.1]
- PSMA7 (103011376): proteasome subunit alpha 7 [K02731; EC 3.4.25.1]
- PSMA8 (103020881): proteasome subunit alpha 8 [K02731; EC 3.4.25.1]
- PSMB1 (103016536): proteasome subunit beta 1 [K02732; EC 3.4.25.1]
- PSMB2 (103016906): proteasome subunit beta 2 [K02734; EC 3.4.25.1]
- PSMB3 (103015195): proteasome subunit beta 3 [K02735; EC 3.4.25.1]
- PSMB4 (103019839): proteasome subunit beta 4 [K02736; EC 3.4.25.1]
- PSMB5 (103007277): proteasome subunit beta 5 [K02737; EC 3.4.25.1]
- PSMB6 (103008572): proteasome subunit beta 6 [K02738; EC 3.4.25.1]
- PSMB7 (102999149): proteasome subunit beta 7 [K02739; EC 3.4.25.1]
- POLR2A (103005752): RNA polymerase II subunit A [K03006; EC 2.7.7.6]
- POLR2J (103014406): DNA-directed RNA polymerase II subunit RPB11-like [K03008]
- POLR2B (103005000): RNA polymerase II subunit B [K03010; EC 2.7.7.6]
- POLR2C (103002865): RNA polymerase II subunit C [K03011]
- POLR2D (103020416): RNA polymerase II subunit D [K03012]
- POLR2E (103001195): RNA polymerase II subunit E [K03013]
- POLR2F (102997557): RNA polymerase II subunit F [K03014]
- POLR2G (102998132): RNA polymerase II subunit G [K03015]
- POLR2H (103001378): RNA polymerase II subunit H [K03016]
- POLR2I (103002034): RNA polymerase II subunit I [K03017]
- 103015962: DNA-directed RNA polymerase II subunit RPB9-like [K03017]
- PSMD2 (103004389): proteasome 26S subunit, non-ATPase 2 [K03028]
- PSMD4 (103016891): proteasome 26S subunit, non-ATPase 4 [K03029]
- PSMD14 (103012608): proteasome 26S subunit, non-ATPase 14 [K03030]
- PSMD8 (103020692): proteasome 26S subunit, non-ATPase 8 [K03031]
- PSMD1 (103001312): proteasome 26S subunit, non-ATPase 1 [K03032]
- PSMD3 (103005534): proteasome 26S subunit, non-ATPase 3 [K03033]
- PSMD12 (102997438): proteasome 26S subunit, non-ATPase 12 [K03035]
- PSMD11 (103011786): proteasome 26S subunit, non-ATPase 11 [K03036]
- PSMD6 (103010736): proteasome 26S subunit, non-ATPase 6 [K03037]
- 103012664: 26S proteasome non-ATPase regulatory subunit 7-like [K03038]
- PSMD13 (103011407): proteasome 26S subunit, non-ATPase 13 [K03039]
- PSMC2 (103000444): proteasome 26S subunit, ATPase 2 [K03061]
- PSMC1 (103002114): proteasome 26S subunit, ATPase 1 [K03062]
- PSMC4 (103006284): proteasome 26S subunit, ATPase 4 [K03063]
- PSMC6 (103007530): proteasome 26S subunit, ATPase 6 [K03064]
- PSMC3 (102999378): proteasome 26S subunit, ATPase 3 [K03065]
- PSMC5 (103018659): proteasome 26S subunit, ATPase 5 [K03066]
- TBPL2 (102998040): TATA-box binding protein like 2 [K03120]
- TBP (103014400): TATA-box binding protein [K03120]
- TBPL1 (103015815): TATA-box binding protein like 1 [K03120]
- TAF4 (103011663): TATA-box binding protein associated factor 4 [K03129]
- TAF4B (103020397): TATA-box binding protein associated factor 4b [K03129]
- TRAF2 (103013880): TNF receptor associated factor 2 [K03173; EC 2.3.2.27]
- NDUFS1 (103020178): NADH:ubiquinone oxidoreductase core subunit S1 [K03934; EC 7.1.1.2]
- NDUFS2 (103013023): NADH:ubiquinone oxidoreductase core subunit S2 [K03935; EC 7.1.1.2]
- NDUFS3 (103002843): NADH:ubiquinone oxidoreductase core subunit S3 [K03936; EC 7.1.1.2]
- NDUFS4 (103018097): NADH:ubiquinone oxidoreductase subunit S4 [K03937]
- NDUFS5 (103014501): NADH:ubiquinone oxidoreductase subunit S5 [K03938]
- NDUFS6 (103001627): NADH:ubiquinone oxidoreductase subunit S6 [K03939]
- NDUFS7 (102999358): NADH:ubiquinone oxidoreductase core subunit S7 [K03940; EC 7.1.1.2]
- NDUFS8 (103006544): NADH:ubiquinone oxidoreductase core subunit S8 [K03941; EC 7.1.1.2]
- NDUFV1 (103003730): NADH:ubiquinone oxidoreductase core subunit V1 [K03942; EC 7.1.1.2]
- NDUFV2 (103018290): NADH:ubiquinone oxidoreductase core subunit V2 [K03943; EC 7.1.1.2]
- NDUFV3 (103020190): NADH:ubiquinone oxidoreductase subunit V3 [K03944]
- NDUFA2 (103002082): NADH:ubiquinone oxidoreductase subunit A2 [K03946]
- NDUFA3 (103016522): NADH:ubiquinone oxidoreductase subunit A3 [K03947]
- COXFA4 (103008316): NDUFA4, mitochondrial complex associated [K03948]
- COXFA4L2 (103012877): NDUFA4, mitochondrial complex associated like 2 [K03948]
- NDUFA5 (103012110): NADH dehydrogenase [ubiquinone] 1 alpha subcomplex subunit 5-like [K03949]
- NDUFA6 (103006826): NADH:ubiquinone oxidoreductase subunit A6 [K03950]
- NDUFA7 (103009458): NADH:ubiquinone oxidoreductase subunit A7 [K03951]
- NDUFA8 (103005817): NADH:ubiquinone oxidoreductase subunit A8 [K03952]
- NDUFA9 (102999953): NADH:ubiquinone oxidoreductase subunit A9 [K03953]
- NDUFA10 (103007690): NADH:ubiquinone oxidoreductase subunit A10 [K03954]
- 103001609: acyl carrier protein, mitochondrial-like [K03955]
- NDUFAB1 (103003298): NADH:ubiquinone oxidoreductase subunit AB1 [K03955]
- NDUFA11 (103005308): NADH:ubiquinone oxidoreductase subunit A11 [K03956]
- NDUFB1 (103016811): uncharacterized LOC103016811 [K03957]
- NDUFB2 (103009696): NADH:ubiquinone oxidoreductase subunit B2 [K03958]
- 103017454: NADH dehydrogenase [ubiquinone] 1 beta subcomplex subunit 2, mitochondrial-like [K03958]
- NDUFB3 (103001064): NADH:ubiquinone oxidoreductase subunit B3 [K03959]
- NDUFB4 (103021069): NADH:ubiquinone oxidoreductase subunit B4 [K03960]
- NDUFB5 (103000630): NADH:ubiquinone oxidoreductase subunit B5 [K03961]
- NDUFB6 (103021055): NADH:ubiquinone oxidoreductase subunit B6 [K03962]
- NDUFB7 (103020517): NADH:ubiquinone oxidoreductase subunit B7 [K03963]
- NDUFB8 (103011102): NADH:ubiquinone oxidoreductase subunit B8 [K03964]
- NDUFB9 (103012923): NADH:ubiquinone oxidoreductase subunit B9 [K03965]
- NDUFB10 (103000659): NADH:ubiquinone oxidoreductase subunit B10 [K03966]
- NDUFC1 (102999688): NADH:ubiquinone oxidoreductase subunit C1 [K03967]
- NDUFC2 (103013847): NADH:ubiquinone oxidoreductase subunit C2 [K03968]
- BDNF (103017938): brain derived neurotrophic factor [K04355]
- CASP8 (103004642): caspase 8 [K04398; EC 3.4.22.61]
- CASP9 (103010071): caspase 9 [K04399; EC 3.4.22.62]
- MAP3K10 (103005548): mitogen-activated protein kinase kinase kinase 10 [K04418; EC 2.7.11.25]
- MAP3K5 (102999328): mitogen-activated protein kinase kinase kinase 5 [K04426; EC 2.7.11.25]
- MAP2K7 (103011683): mitogen-activated protein kinase kinase 7 [K04431; EC 2.7.12.2]
- MAPK8 (102997603): mitogen-activated protein kinase 8 [K04440; EC 2.7.11.24]
- MAPK9 (103007019): mitogen-activated protein kinase 9 [K04440; EC 2.7.11.24]
- MAPK10 (103008728): mitogen-activated protein kinase 10 [K04440; EC 2.7.11.24]
- TP53 (103003426): tumor protein p53 [K04451]
- EP300 (103000044): E1A binding protein p300 [K04498; EC 2.3.1.48]
- CREBBP (103016523): CREB binding protein [K04498; EC 2.3.1.48]
- HTT (103013686): huntingtin [K04533]
- HIP1 (103006605): huntingtin interacting protein 1 [K04559]
- STX1A (103002592): syntaxin 1A [K04560]
- SOD2 (103011094): superoxide dismutase 2 [K04564; EC 1.15.1.1]
- SOD1 (103017098): superoxide dismutase 1 [K04565; EC 1.15.1.1]
- GRM5 (103017209): glutamate metabotropic receptor 5 [K04604]
- GNAQ (103018216): G protein subunit alpha q [K04634]
- IFT57 (102999401): intraflagellar transport protein 57 [K04638]
- CLTA (103006279): clathrin light chain A [K04644]
- CLTB (103005968): clathrin light chain B [K04645]
- CLTC (103017779): clathrin, heavy chain (Hc) [K04646]
- HAP1 (103006480): huntingtin-associated protein 1-like [K04647]
- HAP1 (103006874): huntingtin-associated protein 1 [K04647]
- DCTN1 (103000962): dynactin 1 [K04648]
- SP1 (103010578): Sp1 transcription factor [K04684]
- CACNA1B (103004988): calcium voltage-gated channel subunit alpha1 B [K04849]
- ITPR1 (103010644): inositol 1,4,5-trisphosphate receptor type 1 [K04958]
- KCNJ10 (103006737): potassium voltage-gated channel subfamily J member 10 [K05003]
- GRIA1 (103002398): glutamate ionotropic receptor AMPA type subunit 1 [K05197]
- GRIA2 (103017187): glutamate ionotropic receptor AMPA type subunit 2 [K05198]
- GRIA3 (103003674): glutamate receptor 3 [K05199]
- GRIA4 (102999138): glutamate ionotropic receptor AMPA type subunit 4 [K05200]
- GRIN1 (103001022): glutamate ionotropic receptor NMDA type subunit 1 [K05208]
- GRIN2B (102999259): glutamate ionotropic receptor NMDA type subunit 2B [K05210]
- SLC1A2 (103016521): solute carrier family 1 member 2 [K05613]
- SLC1A3 (103006742): solute carrier family 1 member 3 [K05614]
- TGM2 (102999141): transglutaminase 2 [K05625; EC 2.3.2.13]
- PLCB4 (102997432): phospholipase C beta 4 [K05858; EC 3.1.4.11]
- PLCB3 (103006361): phospholipase C beta 3 [K05858; EC 3.1.4.11]
- PLCB2 (103007077): phospholipase C beta 2 [K05858; EC 3.1.4.11]
- PLCB1 (103020805): phospholipase C beta 1 [K05858; EC 3.1.4.11]
- VDAC1 (103017981): voltage dependent anion channel 1 [K05862]
- LOC130705064 (130705064): voltage-dependent anion channel protein 1 [K05862]
- SLC25A4 (102999263): solute carrier family 25 member 4 [K05863]
- SLC25A6 (103009487): solute carrier family 25 member 6 [K05863]
- SLC25A5 (103012312): solute carrier family 25 member 5 [K05863]
- SLC25A31 (103012461): solute carrier family 25 member 31 [K05863]
- CREB1 (103017577): cAMP responsive element binding protein 1 [K05870]
- HDAC1 (102998477): histone deacetylase 1 [K06067; EC 3.5.1.98]
- 103000794: probable histone deacetylase 1-B-like [K06067; EC 3.5.1.98]
- HDAC2 (103015711): histone deacetylase 2 [K06067; EC 3.5.1.98]
- ADRM1 (102998266): adhesion regulating molecule 1 [K06691]
- PSMD9 (103009565): proteasome 26S subunit, non-ATPase 9 [K06693]
- PPARGC1A (103001143): alpha peroxisome proliferator-activated receptor gamma coactivator 1-alpha [K07202]
- MTOR (103004460): mechanistic target of rapamycin [K07203; EC 2.7.11.1]
- TUBA4A (103007004): tubulin alpha 4a [K07374]
- 103007507: tubulin alpha-1D chain-like [K07374]
- TUBA8 (103011731): tubulin alpha 8 [K07374]
- TUBAL3 (103011769): tubulin, alpha-like 3 [K07374]
- 103018473: tubulin alpha-3 chain-like [K07374]
- TUBA1B (103018852): tubulin alpha 1b [K07374]
- 103019471: tubulin alpha-3 chain-like [K07374]
- TUBA1A (103019847): tubulin alpha 1a [K07374]
- TUBA1C (103020122): tubulin alpha 1c [K07374]
- 103020611: tubulin alpha-1B chain-like [K07374]
- 102997662: tubulin beta chain-like [K07375]
- TUBB2B (102999428): tubulin beta 2B class IIb [K07375]
- TUBB2B (102999698): tubulin beta 2A class IIa [K07375]
- TUBB6 (103001102): tubulin beta 6 class V [K07375]
- TUBB1 (103003706): tubulin beta 1 class VI [K07375]
- TUBB (103014346): tubulin beta class I [K07375]
- TUBB3 (103019192): tubulin beta 3 class III [K07375]
- TUBB4B (103020982): tubulin beta 4B class IVb [K07375]
- TUBB4A (103021095): tubulin beta 4A class IVa [K07375]
- ULK2 (103000249): unc-51 like autophagy activating kinase 2 [K08269; EC 2.7.11.1]
- ATG13 (103011941): autophagy related 13 [K08331]
- PIK3R4 (102999939): phosphoinositide-3-kinase regulatory subunit 4 [K08333; EC 2.7.11.1]
- BECN1 (102999262): beclin-1-like [K08334]
- 103012872: beclin-1-like [K08334]
- BECN2 (103019765): beclin-2-like [K08334]
- PPARG (103013413): peroxisome proliferator activated receptor gamma [K08530]
- 102999215: cytochrome c-like [K08738]
- 103003361: cytochrome c-like [K08738]
- 103004375: cytochrome c-like [K08738]
- 103017780: cytochrome c 2-like [K08738]
- UCP1 (103019342): uncoupling protein 1 [K08769]
- ERN1 (103016780): endoplasmic reticulum to nucleus signaling 1 [K08852; EC 2.7.11.1, 3.1.26.-]
- CREB5 (103009193): cAMP responsive element binding protein 5 [K09047]
- CREB3L2 (102999898): cAMP responsive element binding protein 3 like 2 [K09048]
- CREB3 (103001736): cAMP responsive element binding protein 3 [K09048]
- CREB3L4 (103003868): cAMP responsive element binding protein 3 like 4 [K09048]
- CREB3L1 (103007680): cAMP responsive element binding protein 3 like 1 [K09048]
- CREB3L3 (103018056): cAMP responsive element binding protein 3 like 3 [K09048]
- REST (103006127): RE1 silencing transcription factor [K09222]
- LOC103007708 (103007708): RE1-silencing transcription factor-like [K09222]
- LOC103008872 (103008872): RE1-silencing transcription factor-like [K09222]
- PPIF (103015321): peptidylprolyl isomerase F [K09565; EC 5.2.1.8]
- BBC3 (103003912): Bcl-2-binding component 3 [K10132]
- KIF5C (103004045): kinesin family member 5C [K10396; EC 5.6.1.3]
- KIF5B (103012683): kinesin family member 5B [K10396; EC 5.6.1.3]
- KIF5A (103020972): kinesin family member 5A [K10396; EC 5.6.1.3]
- KLC2 (103004191): kinesin light chain 2 [K10407]
- KLC1 (103005627): kinesin light chain 1 [K10407]
- KLC3 (103009260): kinesin light chain 3 [K10407]
- KLC4 (103020398): kinesin light chain 4 [K10407]
- DNAH3 (103000783): dynein axonemal heavy chain 3 [K10408]
- DNAH7 (103001881): dynein axonemal heavy chain 7 [K10408]
- DNAH10 (103002605): dynein axonemal heavy chain 10 [K10408]
- DNAH2 (103002677): dynein axonemal heavy chain 2 [K10408]
- DNAH5 (103005116): dynein axonemal heavy chain 5 [K10408]
- DNAH11 (103007777): dynein axonemal heavy chain 11 [K10408]
- DNAH9 (103010939): dynein axonemal heavy chain 9 [K10408]
- DNAH6 (103011322): dynein axonemal heavy chain 6 [K10408]
- DNAH1 (103012956): dynein axonemal heavy chain 1 [K10408]
- DNAH12 (103013029): dynein axonemal heavy chain 12 [K10408]
- DNAH17 (103013385): dynein axonemal heavy chain 17 [K10408]
- DNAH8 (103020782): dynein axonemal heavy chain 8 [K10408]
- DNAI1 (103018106): dynein axonemal intermediate chain 1 [K10409]
- DNALI1 (103003022): dynein axonemal light intermediate chain 1 [K10410]
- DNAL1 (103005939): dynein axonemal light chain 1 [K10411]
- DNAL4 (103012834): dynein axonemal light chain 4 [K10412]
- DCTN2 (103020327): dynactin subunit 2 [K10424]
- DCTN3 (103009212): dynactin subunit 3 [K10425]
- DCTN4 (103014230): dynactin subunit 4 [K10426]
- DCTN5 (103011966): dynactin subunit 5 [K10427]
- DCTN6 (103020858): dynactin subunit 6 [K10428]
- SEM1 (103004244): 26 proteasome complex subunit DSS1 [K10881]
- DNAI2 (103019867): dynein axonemal intermediate chain 2 [K11143]
- NDUFB11 (103001938): NADH:ubiquinone oxidoreductase subunit B11 [K11351]
- NDUFA12 (103014946): NADH:ubiquinone oxidoreductase subunit A12 [K11352]
- NDUFA13 (103017626): NADH:ubiquinone oxidoreductase subunit A13 [K11353]
- SIN3A (102999088): SIN3 transcription regulator family member A [K11644]
- AP2A2 (103000788): adaptor related protein complex 2 alpha 2 subunit [K11824]
- AP2A1 (103001945): adaptor related protein complex 2 alpha 1 subunit [K11824]
- AP2B1 (102998474): adaptor related protein complex 2 beta 1 subunit [K11825]
- AP2M1 (103008715): adaptor related protein complex 2 mu 1 subunit [K11826]
- AP2S1 (102998843): adaptor related protein complex 2 sigma 1 subunit [K11827]
- DLG4 (103001428): discs large MAGUK scaffold protein 4 [K11828]
- RCOR1 (102997592): REST corepressor 1 [K11829]
- TFAM (103012679): transcription factor A, mitochondrial [K11830]
- NRF1 (103020604): nuclear respiratory factor 1 [K11831]
- VDAC2 (103000396): voltage dependent anion channel 2 [K15040]
- LOC103004908 (103004908): voltage-dependent anion channel protein 3 [K15041]
- LOC103012727 (103012727): voltage-dependent anion-selective channel protein 3-like [K15041]
- VDAC3 (103013826): voltage dependent anion channel 3 [K15041]
- ACTR1A (103013104): ARP1 actin-related protein 1 homolog A, centractin alpha [K16575]
- ACTR1B (103014746): ARP1 actin-related protein 1 homolog B, centractin beta [K16575]
- ACTR10 (102999424): actin-related protein 10 homolog [K16576]
- RB1CC1 (103007012): RB1 inducible coiled-coil 1 [K17589]
- ATG14 (103015639): autophagy related 14 [K17889]
- ATG2A (102998218): autophagy related 2A [K17906]
- ATG2B (103018936): autophagy related 2B [K17906]
- WIPI2 (103001233): WD repeat domain, phosphoinositide interacting 2 [K17908]
- WIPI1 (103008082): WD repeat domain, phosphoinositide interacting 1 [K17908]
- AMBRA1 (103009999): autophagy and beclin 1 regulator 1 [K17985]
- ATG101 (102997694): autophagy related 101 [K19730]
- NRBF2 (103018902): nuclear receptor binding factor 2 [K21246]
- ULK1 (103000929): unc-51 like autophagy activating kinase 1 [K21357; EC 2.7.11.1]
